One subsystem of 33028.46 (emmamglass/ProbioticsAndWomensHealth), a genome-scale metabolic model of Staphylococcus saccharolyticus: 8 reactions and 21 genes.
The model file names no subsystems; reactions are grouped by the subsystem or pathway that their identifiers have in BiGG, VMH, KEGG or MetaCyc, so a group may be only a fragment of its pathway.
The model names genes by KEGG entries, such as scar:DWB96_12845. These are probably homologs, not this organism's own genes.

1. Acetyl-Coa C-Acyltransferase, Putative / 3-Ketoacyl-Coa Thiolase, Putative, EC 2.3.1.9
   2 Acetyl-CoA <=> Acetoacetyl-CoA + CoA  (cytosol)
   Genes: scar:DWB96_12845 or ser:SERP0220

2. primary_alcohol:NAD+ oxidoreductase, EC 1.1.1.1, 1.1.1.71
   1-Alcohol + NAD <=> NADH + H+ + RCHO  (cytosol)
   Genes: bcb:BCB4264_A3507 or sep:SE0506 or reh:H16_B1699 or thl:TEH_10190 or efi:OG1RF_10106 or std:SPPN_10495 or bcr:BCAH187_A3528 or ser:SERP0257 or shom:EGX58_04730 or ser:SERP1962

3. Aldehyde:NAD+ oxidoreductase, EC 1.2.1.3, 1.2.1.5
   RCHO + H2O + NAD <=> Fatty acid + NADH + 2 H+  (cytosol)
   Genes: scar:DWB96_04715 or scap:AYP1020_1196 or sep:SE1603 or sld:T261_0279 or ser:SERP1729 or ser:SERP2084

4. Butanoyl-CoA:oxygen 2-oxidoreductase, EC 1.3.3.6, 1.3.8.1, 1.3.99.-
   FAD + Butyryl-CoA <=> Crotonyl-CoA + FADH2  (cytosol)
   Genes: thep:DYI95_006245 or mtc:MT1719

5. Probable Enoyl-Coa Hydratase/Isomerase, EC 4.2.1.-, 4.2.1.17, 4.2.1.55
   H2O + Crotonyl-CoA <=> (S)-3-Hydroxybutyryl-CoA  (cytosol)
   Genes: dex:HWD60_13890

6. Lauroyl-CoA:(acceptor) 2,3-oxidoreductase, EC 1.3.3.6, 1.3.99.-, 1.3.99.13
   FADH2 + (2E)-Dodecenoyl-CoA => Lauroyl-CoA + FAD  (cytosol)
   Genes: mtc:MT1719

7. Octanoyl-CoA:oxygen 2-oxidoreductase, EC 1.3.3.6, 1.3.99.-, 1.3.99.13
   FADH2 + (2E)-Octenoyl-CoA => Octanoyl-CoA + FAD  (cytosol)
   Genes: mtc:MT1719

8. Decanoyl-CoA:(acceptor) 2,3-oxidoreductase, EC 1.3.3.6, 1.3.99.-, 1.3.99.13
   FADH2 + (2E)-Decenoyl-CoA => Decanoyl-CoA + FAD  (cytosol)
   Genes: mtc:MT1719

Genes: scar:DWB96_12845, ser:SERP0220, scar:DWB96_04715, scap:AYP1020_1196, sep:SE1603, sld:T261_0279, ser:SERP1729, ser:SERP2084, bcb:BCB4264_A3507, sep:SE0506, reh:H16_B1699, thl:TEH_10190, efi:OG1RF_10106, std:SPPN_10495, bcr:BCAH187_A3528, ser:SERP0257, shom:EGX58_04730, ser:SERP1962, thep:DYI95_006245, mtc:MT1719, dex:HWD60_13890

Subsystem: Fatty Acid Degradation